Organism: Kineosporiaceae bacterium SCSIO 59966, genome GCA_020881835.1 (Actinomycetota); 3 of 4 orthologous groups of one pathway present.

- ProB, Glutamate 5-kinase (COG0263; EC 2.7.2.11): HJG43_09605 (UER54753.1, 378 aa)
- ProA, Gamma-glutamyl phosphate reductase (COG0014; EC 1.2.1.41): HJG43_09590 (UER54750.1, 425 aa)
- ProC, Pyrroline-5-carboxylate reductase (COG0345; EC 1.5.1.2): HJG43_01725 (UER53482.1, 273 aa)
Not found in this genome: OCDMu (COG2423)

Pathway or system: Proline biosynthesis.
